Coenzyme A biosynthesis in Iodidimonas gelatinilytica

Class: Cofactor biosynthesis. Proteins placed by automatic annotation (unreviewed entries).

Sub-pathway: CoA from (R)-pantothenate
Step 1 of 5: pantothenate kinase (EC 2.7.1.33). Genes: coaX (JCM17845_20490, A0A5A7ML61)
  (R)-pantothenate + ATP = (R)-4'-phosphopantothenate + ADP + H(+) [RHEA:16373]
Step 4 of 5: pantetheine-phosphate adenylyltransferase (EC 2.7.7.3). Genes: coaD (JCM17845_11420, A0A5A7MMQ7)
  (R)-4'-phosphopantetheine + ATP + H(+) = 3'-dephospho-CoA + diphosphate [RHEA:19801]
Step 5 of 5: dephospho-CoA kinase (EC 2.7.1.24). Genes: coaE (JCM17845_22260, A0A5A7N025)
  3'-dephospho-CoA + ATP = ADP + CoA + H(+) [RHEA:18245]
